Organism: Tarenaya hassleriana
Source: MapMan bin assignment (PLAZA 5.0)

Genes assigned to this bin (1):
- THA.LOC104827188

MapMan bin: DNA damage response > nucleotide excision repair (NER) > global genome nucleotide excision repair (GG-NER) > DNA repair protein (XPC)
Identifier: 14.6.1.2
Parent bin: DNA damage response > nucleotide excision repair (NER) > global genome nucleotide excision repair (GG-NER)
